L-tyrosine biosynthesis in Buttiauxella agrestis ATCC 33320

Class: Amino-acid biosynthesis. Proteins placed by automatic annotation (unreviewed entries).

Sub-pathway: (4-hydroxyphenyl)pyruvate from prephenate (NAD(+) route)
Step 1 of 1: prephenate dehydrogenase (EC 1.3.1.12); chorismate mutase (EC 5.4.99.5). Genes: tyrA (GBAG_3141, A0A085G5L9)
  prephenate + NAD(+) = 3-(4-hydroxyphenyl)pyruvate + CO2 + NADH [RHEA:13869]
  chorismate = prephenate [RHEA:13897]
